# Terpenoid backbone biosynthesis - Chamaea fasciata (wrentit)
KEGG pathway cfai00900
Organism: Chamaea fasciata (wrentit) (Eukaryotes > Animals > Birds > Passeriformes)
The steps and any description are KEGG's general ones. This genome's genes are matched to them by orthology.
Only part of this genome's gene assignments is listed here.
Class: Metabolism > Metabolism of terpenoids and polyketides

[C10-C20 isoprenoid biosynthesis, non-plant eukaryotes (module M00367, complete in this genome)]
(1) Dimethylallyl diphosphate + Isopentenyl diphosphate => Geranyl diphosphate. Dimethylallyl diphosphate + Isopentenyl diphosphate <=> Diphosphate + Geranyl diphosphate (R01658, EC 2.5.1.1). Catalysed by farnesyl diphosphate synthase: FDPS (136303154); geranylgeranyl diphosphate synthase, type III: GGPS1 (136286817).
(2) Geranyl diphosphate + Isopentenyl diphosphate => trans,trans-Farnesyl diphosphate. Geranyl diphosphate + Isopentenyl diphosphate <=> Diphosphate + trans,trans-Farnesyl diphosphate (R02003, EC 2.5.1.10). Catalysed by farnesyl diphosphate synthase: FDPS; geranylgeranyl diphosphate synthase, type III: GGPS1.
(3) trans,trans-Farnesyl diphosphate + Isopentenyl diphosphate => Geranylgeranyl diphosphate. trans,trans-Farnesyl diphosphate + Isopentenyl diphosphate <=> Diphosphate + Geranylgeranyl diphosphate (R02061, EC 2.5.1.29). Catalysed by geranylgeranyl diphosphate synthase, type III: GGPS1.

[C5 isoprenoid biosynthesis, mevalonate pathway (module M00095, partly present)]
(1) Acetyl-CoA <=> Acetoacetyl-CoA. 2 Acetyl-CoA <=> CoA + Acetoacetyl-CoA (R00238, EC 2.3.1.9). Catalysed by acetyl-CoA C-acetyltransferase: ACAT1 (136285092), ACAT2 (136286952).
(2) Acetoacetyl-CoA + Acetyl-CoA => (S)-3-Hydroxy-3-methylglutaryl-CoA. (S)-3-Hydroxy-3-methylglutaryl-CoA + CoA <=> Acetyl-CoA + H2O + Acetoacetyl-CoA (R01978, EC 2.3.3.10). Catalysed by hydroxymethylglutaryl-CoA synthase: HMGCS1 (136288217), HMGCS2 (136294368).
(3) (S)-3-Hydroxy-3-methylglutaryl-CoA => (R)-Mevalonate. (R)-Mevalonate + CoA + 2 NADP+ <=> (S)-3-Hydroxy-3-methylglutaryl-CoA + 2 NADPH + 2 H+ (R02082, EC 1.1.1.34). Catalysed by hydroxymethylglutaryl-CoA reductase (NADPH): HMGCR (136288039).
(4) (R)-Mevalonate => (R)-5-Phosphomevalonate. ATP + (R)-Mevalonate <=> ADP + (R)-5-Phosphomevalonate (R02245, EC 2.7.1.36). Catalysed by mevalonate kinase: MVK (136298823).
(5) (R)-5-Phosphomevalonate => (R)-5-Diphosphomevalonate. Reaction R03245.
(6) (R)-5-Diphosphomevalonate => Isopentenyl diphosphate. ATP + (R)-5-Diphosphomevalonate <=> ADP + Orthophosphate + Isopentenyl diphosphate + CO2 (R01121, EC 4.1.1.33). Catalysed by diphosphomevalonate decarboxylase: MVD (136295720).
(7) Isopentenyl diphosphate <=> Dimethylallyl diphosphate (R01123, EC 5.3.3.2). Catalysed by isopentenyl-diphosphate Delta-isomerase: IDI1 (136299144).

[Further reactions]
- trans,trans-Farnesyl diphosphate => ditrans,polycis-Polyprenyl diphosphate. trans,trans-Farnesyl diphosphate + n Isopentenyl diphosphate <=> ditrans,polycis-Polyprenyl diphosphate + n Diphosphate (R05556, EC 2.5.1.87). Catalysed by ditrans,polycis-polyprenyl diphosphate synthase: DHDDS (136301594); dehydrodolichyl diphosphate syntase complex subunit NUS1: NUS1 (136287030).
- trans,trans-Farnesyl diphosphate => all-trans-Decaprenyl diphosphate. trans,trans-Farnesyl diphosphate + 7 Isopentenyl diphosphate <=> all-trans-Decaprenyl diphosphate + 7 Diphosphate (R09249, EC 2.5.1.91). Catalysed by decaprenyl-diphosphate synthase subunit 2: PDSS2 (136287083).
- trans,trans-Farnesyl diphosphate => S-Farnesyl protein. trans,trans-Farnesyl diphosphate + Protein-cysteine <=> S-Farnesyl protein + Diphosphate (R09844, EC 2.5.1.58). Catalysed by protein farnesyltransferase subunit beta: FNTB (136291931); protein farnesyltransferase/geranylgeranyltransferase type-1 subunit alpha: FNTA (136288443).
- S-Farnesyl protein => Protein C-terminal S-farnesyl-L-cysteine. S-Farnesyl protein + H2O <=> Protein C-terminal S-farnesyl-L-cysteine + Peptide (R09845, EC 3.4.24.84). Catalysed by STE24 endopeptidase: ZMPSTE24 (136301418).
- Protein C-terminal S-farnesyl-L-cysteine => Protein C-terminal S-farnesyl-L-cysteine methyl ester. S-Adenosyl-L-methionine + Protein C-terminal S-farnesyl-L-cysteine <=> S-Adenosyl-L-homocysteine + Protein C-terminal S-farnesyl-L-cysteine methyl ester (R04496, EC 2.1.1.100). Catalysed by protein-S-isoprenylcysteine O-methyltransferase: ICMT (136300481).
- Farnesylcysteine => 2-trans,6-trans-Farnesal. Farnesylcysteine + Oxygen + H2O <=> 2-trans,6-trans-Farnesal + L-Cysteine + Hydrogen peroxide (R09562, EC 1.8.3.5, 1.8.3.6). Catalysed by prenylcysteine oxidase / farnesylcysteine lyase: 136302636, PCYOX1 (136302770).

[Modules complete in this genome]
- C10-C20 isoprenoid biosynthesis, non-plant eukaryotes (M00367)
